Organism: Chiloscyllium punctatum. Proteins placed by automatic annotation (unreviewed entries).

Member: protein xylosyltransferase (EC 2.4.2.26). Genes: chiPu_0017626 (A0A401RHM7), chiPu_0024317 (A0A401TC68)
  L-seryl-[protein] + UDP-alpha-D-xylose = 3-O-(beta-D-xylosyl)-L-seryl-[protein] + UDP + H(+) [RHEA:50192]
Other members. Genes: chiPu_0007676 (A0A401SFR6), chiPu_0015844 (A0A401T402)

Pathway: heparan sulfate biosynthesis (glycan metabolism) in Chiloscyllium punctatum.
